DTTP biosynthesis in Tropicibacter naphthalenivorans

Class: Pyrimidine metabolism. Proteins placed by automatic annotation (unreviewed entries).

Member: thymidylate synthase (EC 2.1.1.45). Genes: thyA (TRN7648_02052, A0A0P1GSD7)
  dUMP + (6R)-5,10-methylene-5,6,7,8-tetrahydrofolate = 7,8-dihydrofolate + dTMP [RHEA:12104]
